Pathway: Two-component system - Acetoanaerobium sticklandii
KEGG pathway cst02020
Organism: Acetoanaerobium sticklandii (Prokaryotes > Bacteria > Clostridia > Acetoanaerobium)
Derived from the reference map by orthology, which does not show that the pathway is active here.
Class: Environmental Information Processing > Signal transduction

Two-component signal transduction systems enable bacteria to sense, respond, and adapt to changes in their environment or in their intracellular state. Each two-component system consists of a sensor protein-histidine kinase (HK) and a response regulator (RR). In the prototypical two-component pathway, the sensor HK phosphorylates its own conserved His residue in response to a signal(s) in the environment. Subsequently, the phosphoryl group of HK is transferred onto a specific Asp residue on the RR. The activated RR can then effect changes in cellular physiology, often by regulating gene expression. Two-component pathways thus often enable cells to sense and respond to stimuli by inducing changes in transcription.

Interactions and regulation (reference wiring, genes placed by orthology):
* Key: -> activation, -| inhibition, => induced expression, =| repressed expression, --- binding, -+- dissociation, ..> indirect effect, -/- lost interaction, ... state change.
* Orthophosphate is linked to CLOST_1887 [phoR] (relation type not given)
* CLOST_1887 [phoR] -> phoB (phosphorylation)
* phoB => CLOST_0047 [ALP]
* degS -> degU (phosphorylation)
* yycG -> phoB (phosphorylation)
* sigL => CLOST_0187 [pilA]
* the complex of cheA + CLOST_0031 [mcp] group (CLOST_0031 [mcp], CLOST_0032 [mcp], CLOST_0099 [mcp], CLOST_0176 [mcp], CLOST_0234 [mcp], CLOST_0331 [mcp], CLOST_0340 [mcp], CLOST_0406 [mcp], CLOST_0407 [mcp], CLOST_0609 [mcp], CLOST_0610 [mcp], CLOST_0761 [mcp], CLOST_0961 [mcp], CLOST_1138 [mcp], CLOST_2151 [mcp], CLOST_2226 [mcp], CLOST_2436 [mcp], CLOST_2437 [mcp]) + cheW/CLOST_1930 [cheW] -> cheY/CLOST_2381 [cheY]; cheB; CLOST_1588 [cheV] (phosphorylation)
* cheB -| CLOST_0031 [mcp] group (demethylation)
* cheR -> CLOST_0031 [mcp] group (methylation)
* CLOST_2261 [arlS] -> yedW (phosphorylation)
* Pyruvate -> ypdA
* ypdA -> ypdB (phosphorylation)
* ypdB => CLOST_0924 [oxlT]/CLOST_2442 [oxlT]
* flgM -| sigD

Genes:
* CLOST_1887: Sensor protein [K07636; EC 2.7.13.3]
* phoB (CLOST_1888): DNA-binding response regulator in two-component regulatory system with PhoR (or CreC) [K07658]
* CLOST_0047: Alkaline phosphatase precursor [K01077; EC 3.1.3.1]
* phoX (CLOST_0611): phosphate abc transporter, phosphate-binding protein [K02040]
* hag (CLOST_2306): Hag [K02406]
* hag (CLOST_2345): Hag [K02406]
* sigD (CLOST_1709): RNA polymerase sigma-28 factor (sigma-D) [K02405]
* ytxD (CLOST_1731): YtxD [K02556]
* yycG (CLOST_2556): sensory box histidine kinase yycg [K07652; EC 2.7.13.3]
* phoB (CLOST_2557): DNA-binding response regulator in two-component regulatory system with PhoR (or CreC) [K07668]
* dnaA (CLOST_0001): chromosomal replication initiator protein DnaA, DNA-binding transcriptional dual regulator [K02313]
* CLOST_1601: putative Sensor protein [K14982; EC 2.7.13.3]
* CLOST_2261: Sensor protein [K18940; EC 2.7.13.3]
* yedW (CLOST_2262): DNA-binding response regulator in two-component system with YedV [K18941]
* CLOST_2399: putative malate dehydrogenase [K00027; EC 1.1.1.38]
* ypdA (CLOST_1078): putative sensory kinase in two-component system with YpdB [K27884; EC 2.7.13.3]
* ypdB (CLOST_1077): putative response regulator in two-component system with YpdA [K27885]
* CLOST_0924: Permease [K08177]
* CLOST_2442: Major facilitator superfamily MFS_1 [K08177]
* csrA (CLOST_2346): carbon storage regulator [K03563]
* degS (CLOST_1929): two-component sensor histidine kinase [K07777; EC 2.7.13.3]
* degU (CLOST_1928): DegU [K07692]
* CLOST_1234: Glutamine synthetase, catalytic region [K01915; EC 6.3.1.2]
* atoD (CLOST_1123): acetyl-CoA:acetoacetyl-CoA transferase, alpha subunit [K01034; EC 2.8.3.8, 2.8.3.9]
* atoA (CLOST_1124): acetyl-CoA:acetoacetyl-CoA transferase, beta subunit [K01035; EC 2.8.3.8, 2.8.3.9]
* atoB (CLOST_1134): acetyl-CoA acetyltransferase [K00626; EC 2.3.1.9]
* sigL (CLOST_0640): SigL [K03092]
* CLOST_0187: putative Fimbrial protein precursor (Pilin) (Strain K122-4) [K02650]
* cheR (CLOST_1464): CheR [K00575; EC 2.1.1.80]
* CLOST_0031: Methyl-accepting chemotaxis sensory transducer precursor [K03406]
* CLOST_0032: Membrane associated methyl-accepting chemotaxis protein (With HAMP domain) [K03406]
* CLOST_0099: exported protein of unknown function [K03406]
* CLOST_0176: Methyl-accepting chemotaxis sensory transducer precursor [K03406]
* CLOST_0234: Methyl-accepting chemotaxis sensory transducer precursor [K03406]
* CLOST_0331: protein of unknown function [K03406]
* CLOST_0340: protein of unknown function [K03406]
* CLOST_0406: Methyl-accepting chemotaxis sensory transducer precursor [K03406]
* CLOST_0407: Methyl-accepting chemotaxis sensory transducer [K03406]
* CLOST_0609: protein of unknown function [K03406]
* CLOST_0610: conserved exported protein of unknown function [K03406]
* CLOST_0761: protein of unknown function [K03406]
* CLOST_0961: Histidine kinase, HAMP region:chemotaxis sensory transducer precursor [K03406]
* CLOST_1138: putative Methyl-accepting chemotaxis protein [K03406]
* CLOST_2151: exported protein of unknown function [K03406]
* CLOST_2226: Methyl-accepting chemotaxis sensory transducer precursor [K03406]
* CLOST_2436: Methyl-accepting chemotaxis sensory transducer [K03406]
* CLOST_2437: Methyl-accepting chemotaxis sensory transducer [K03406]
* cheW (CLOST_1713): purine-binding chemotaxis protein [K03408]
* CLOST_1930: putative CheW protein [K03408]
* cheA (CLOST_1714): fused chemotactic sensory histidine kinase in two-component regulatory system with CheB and CheY: sensory histidine kinase; signal sensing protein [K03407; EC 2.7.13.3]
* cheY (CLOST_1725): regulator of chemotaxis and motility [K03413]
* CLOST_2381: Response regulator receiver protein [K03413]
* cheB (CLOST_1715): fused chemotaxis regulator; protein-glutamate methylesterase in two-component regulatory system with CheA [K03412; EC 3.1.1.61, 3.5.1.44]
* CLOST_1588: Chemotaxis protein cheV [K03415]
* CLOST_0121: putative CAMP-binding domains-Catabolite gene activator and regulatory subunit of cAMP-dependent protein kinases [K10914]
* CLOST_0963: putative CAMP-binding domains-Catabolite gene activator and regulatory subunit of cAMP-dependent protein kinases [K10914]
* glsA (CLOST_1823): Glutaminase 1 [K01425; EC 3.5.1.2]
* CLOST_0540: putative Response regulator receiver protein [K07720]
* rffE (CLOST_2125): UDP-N-acetyl glucosamine-2-epimerase [K01791; EC 5.1.3.14]
* flgM (CLOST_2352): anti-sigma factor repressor of sigma(D)-dependent transcription [K02398]
* CLOST_0374: Cyclic nucleotide-binding protein [K10914]
